# Vesicle trafficking > endocytic trafficking > ubiquitylated cargo adaptation > ubiquitin adaptor protein (TOL)

Organism: Daucus carota
Source: MapMan bin assignment (PLAZA 5.0)

Genes assigned to this bin (16):
- DCAR_018658
- DCAR_014395
- DCAR_029502
- DCAR_001124
- DCAR_029104
- DCAR_015352
- DCAR_007809
- DCAR_007823
- DCAR_020411
- DCAR_010540
- DCAR_003116
- DCAR_010861
- DCAR_018489
- DCAR_003115
- DCAR_009019
- DCAR_031490

Identifier: 22.4.3.1
Parent bin: Vesicle trafficking > endocytic trafficking > ubiquitylated cargo adaptation
